Organism: Cajanus Cajan
Source: PigeonpeaCyc enzyme list, placed on PMN pathways by enzyme name (computationally predicted pathway/genome database)

Reaction steps:
1. a 7,8-dihydrofolate + NADPH + H+ => a tetrahydrofolate + NADP+ (EC 1.5.1.3)
   enzyme: dihydrofolate reductase, encoded by CAJAN_18078.1, CAJAN_35457.1, CAJAN_12023.1, CAJAN_12220.1, CAJAN_05118.1, CAJAN_41382.1
   follows step 3
2. L-serine + a tetrahydrofolate <=> glycine + a 5,10-methylenetetrahydrofolate + H2O (EC 2.1.2.1)
   enzyme: 5,10-methylenetetrahydrofolate:glycine hydroxymethyltransferase, encoded by CAJAN_38279.1, CAJAN_08205.1, CAJAN_24535.1, CAJAN_01044.1, CAJAN_16953.1, CAJAN_03191.1, CAJAN_17238.1
3. a 5,10-methylenetetrahydrofolate + dUMP => dTMP + a 7,8-dihydrofolate (EC 2.1.1.45)
   enzyme: thymidylate synthase, encoded by CAJAN_35457.1, CAJAN_12023.1, CAJAN_41382.1

Genes (13): CAJAN_18078.1, CAJAN_35457.1, CAJAN_12023.1, CAJAN_12220.1, CAJAN_05118.1, CAJAN_41382.1, CAJAN_38279.1, CAJAN_08205.1, CAJAN_24535.1, CAJAN_01044.1, CAJAN_16953.1, CAJAN_03191.1, CAJAN_17238.1

This is the pathway dTMP de novo biosynthesis (mitochondrial)

Identifier: PWY66-385
Pathway class: Nucleoside and Nucleotide Biosynthesis
Evidence in the reference record: computational
